Pathway: Base excision repair - Parvularcula bermudensis
KEGG pathway pbr03410
Organism: Parvularcula bermudensis (Prokaryotes > Bacteria > Alphaproteobacteria > Parvularcula)
The steps and any description are KEGG's general ones. This genome's genes are matched to them by orthology.
Only part of this genome's gene assignments is listed here.
Class: Genetic Information Processing > Replication and repair

## Genes
* PB2503_04102: exodeoxyribonuclease III [K01142; EC 3.1.11.2]
* PB2503_07097: Exodeoxyribonuclease III [K01142; EC 3.1.11.2]
* PB2503_02527: DNA-3-methyladenine glycosylase I [K01246; EC 3.2.2.20]
* PB2503_09139: NAD-dependent DNA ligase [K01972; EC 6.5.1.2]
* PB2503_04342: DNA polymerase I [K02335; EC 2.7.7.7]
* PB2503_02102: Putative mutY, A/G-specific adenine glycosylase [K03575; EC 3.2.2.31]
* PB2503_01727: single-stranded-DNA-specific exonuclease RecJ [K07462; EC 3.1.-.-]
* PB2503_01482: formamidopyrimidine-DNA glycosylase [K10563; EC 3.2.2.23, 4.2.99.18]
* PB2503_04222: Nth, endonuclease III [K10773; EC 3.2.2.-, 4.2.99.18]
* PB2503_01417: hypothetical protein [K21929; EC 3.2.2.27]
* PB2503_08349: possible uracil-DNA glycosylase [K21929; EC 3.2.2.27]
